Regulon: Sobic.003G052900 targets (part 1 of 2)
Species: Sorghum bicolor
Database: PlantRegMap
Method: promoter motif matches that lie in conserved elements or pass the FunTFBS conservation filter

Targets with a functional binding site (FunTFBS) (417):
Sobic.001G017600, Sobic.001G018800, Sobic.001G029400, Sobic.001G033900, Sobic.001G041500, Sobic.001G050500, Sobic.001G052400, Sobic.001G053700, Sobic.001G066300, Sobic.001G067400, Sobic.001G092800, Sobic.001G093100, Sobic.001G097400, Sobic.001G097500, Sobic.001G118200, Sobic.001G131200, Sobic.001G134900, Sobic.001G136600, Sobic.001G141366, Sobic.001G143600, Sobic.001G144300, Sobic.001G148800, Sobic.001G151700, Sobic.001G151800, Sobic.001G153300,
Sobic.001G169800, Sobic.001G178600, Sobic.001G188400, Sobic.001G193100, Sobic.001G204700, Sobic.001G216200, Sobic.001G219900, Sobic.001G256600, Sobic.001G264500, Sobic.001G269100, Sobic.001G281800, Sobic.001G290700, Sobic.001G290832, Sobic.001G294300, Sobic.001G294700, Sobic.001G305600, Sobic.001G316900, Sobic.001G335400, Sobic.001G335500, Sobic.001G356300, Sobic.001G365332, Sobic.001G374700, Sobic.001G374800, Sobic.001G387600, Sobic.001G393700,
Sobic.001G395300, Sobic.001G398300, Sobic.001G402300, Sobic.001G407600, Sobic.001G411500, Sobic.001G424650, Sobic.001G431500, Sobic.001G432100, Sobic.001G444800, Sobic.001G447900, Sobic.001G449000, Sobic.001G462401, Sobic.001G466500, Sobic.001G469900, Sobic.001G477350, Sobic.001G480900, Sobic.001G493700, Sobic.001G513300, Sobic.001G513400, Sobic.001G518500, Sobic.001G518600, Sobic.001G525101, Sobic.001G528400, Sobic.001G531700, Sobic.001G535800,
Sobic.001G540900, Sobic.001G541000, Sobic.001G543400, Sobic.002G008701, Sobic.002G010150, Sobic.002G015266, Sobic.002G028400, Sobic.002G034700, Sobic.002G055300, Sobic.002G071100, Sobic.002G074200, Sobic.002G126200, Sobic.002G131500, Sobic.002G138900, Sobic.002G140400, Sobic.002G147100, Sobic.002G152200, Sobic.002G155200, Sobic.002G175800, Sobic.002G177400, Sobic.002G196200, Sobic.002G198801, Sobic.002G205900, Sobic.002G215800, Sobic.002G228600,
Sobic.002G243300, Sobic.002G251200, Sobic.002G263500, Sobic.002G276700, Sobic.002G288000, Sobic.002G312300, Sobic.002G315200, Sobic.002G342100, Sobic.002G346900, Sobic.002G349400, Sobic.002G359800, Sobic.002G361700, Sobic.002G364600, Sobic.002G366900, Sobic.002G385601, Sobic.002G417900, Sobic.002G429400, Sobic.003G002700, Sobic.003G002800, Sobic.003G005266, Sobic.003G014100, Sobic.003G018900, Sobic.003G022000, Sobic.003G028100, Sobic.003G038400,
Sobic.003G041100, Sobic.003G043150, Sobic.003G044600, Sobic.003G053900, Sobic.003G054000, Sobic.003G061600, Sobic.003G067201, Sobic.003G070200, Sobic.003G078200, Sobic.003G090300, Sobic.003G095900, Sobic.003G096000, Sobic.003G106200, Sobic.003G115900, Sobic.003G119900, Sobic.003G125851, Sobic.003G134201, Sobic.003G138600, Sobic.003G171500, Sobic.003G196800, Sobic.003G203100, Sobic.003G216232, Sobic.003G217200, Sobic.003G218600, Sobic.003G233200,
Sobic.003G233300, Sobic.003G235601, Sobic.003G261566, Sobic.003G262200, Sobic.003G265500, Sobic.003G276901, Sobic.003G277300, Sobic.003G291800, Sobic.003G296250, Sobic.003G297300, Sobic.003G322300, Sobic.003G324100, Sobic.003G324500, Sobic.003G326900, Sobic.003G330100, Sobic.003G330200, Sobic.003G338966, Sobic.003G343100, Sobic.003G346000, Sobic.003G352000, Sobic.003G360100, Sobic.003G377000, Sobic.003G380800, Sobic.003G387700, Sobic.003G405700,
Sobic.003G427100, Sobic.003G428700, Sobic.003G434200, Sobic.003G441900, Sobic.003G442400, Sobic.004G000500, Sobic.004G002400, Sobic.004G002500, Sobic.004G003000, Sobic.004G005900, Sobic.004G010900, Sobic.004G012800, Sobic.004G018000, Sobic.004G021100, Sobic.004G031400, Sobic.004G038100, Sobic.004G057400, Sobic.004G073300, Sobic.004G078700, Sobic.004G079600, Sobic.004G079700, Sobic.004G088551, Sobic.004G096100, Sobic.004G099500, Sobic.004G146800,
Sobic.004G154200, Sobic.004G156200, Sobic.004G158200, Sobic.004G169401, Sobic.004G186900, Sobic.004G197800, Sobic.004G216700, Sobic.004G222150, Sobic.004G228100, Sobic.004G231300, Sobic.004G242700, Sobic.004G244100, Sobic.004G252000, Sobic.004G252100, Sobic.004G272400, Sobic.004G273600, Sobic.004G282000, Sobic.004G293400, Sobic.004G294800, Sobic.004G301800, Sobic.004G303300, Sobic.004G315700, Sobic.004G325600, Sobic.004G325700, Sobic.004G328900,
Sobic.004G329700, Sobic.004G331600, Sobic.004G335600, Sobic.004G335700, Sobic.004G339500, Sobic.004G343400, Sobic.004G343500, Sobic.004G346100, Sobic.004G349550, Sobic.004G356500, Sobic.004G357800, Sobic.004G357900, Sobic.004G358000, Sobic.005G029866, Sobic.005G047500, Sobic.005G060766, Sobic.005G074000, Sobic.005G077300, Sobic.005G077400, Sobic.005G090200, Sobic.005G110502, Sobic.005G110523, Sobic.005G110526, Sobic.005G138500, Sobic.005G142300,
Sobic.005G145300, Sobic.005G169600, Sobic.005G185200, Sobic.005G210700, Sobic.005G210850, Sobic.006G008600, Sobic.006G014900, Sobic.006G016700, Sobic.006G017000, Sobic.006G017100, Sobic.006G034300, Sobic.006G058666, Sobic.006G073200, Sobic.006G082400, Sobic.006G084201, Sobic.006G084400, Sobic.006G086500, Sobic.006G095000, Sobic.006G109400, Sobic.006G110700, Sobic.006G114500, Sobic.006G114700, Sobic.006G116700, Sobic.006G125900, Sobic.006G126000,
Sobic.006G126400, Sobic.006G126600, Sobic.006G130100, Sobic.006G131700, Sobic.006G132700, Sobic.006G141600, Sobic.006G145650, Sobic.006G165100, Sobic.006G169500, Sobic.006G172200, Sobic.006G177300, Sobic.006G180700, Sobic.006G185700, Sobic.006G194700, Sobic.006G198600, Sobic.006G201500, Sobic.006G208400, Sobic.006G210266, Sobic.006G210300, Sobic.006G226200, Sobic.006G243100, Sobic.006G244700, Sobic.006G248801, Sobic.006G248900, Sobic.006G250500,
Sobic.006G273000, Sobic.007G024200, Sobic.007G026000, Sobic.007G027601, Sobic.007G030800, Sobic.007G032100, Sobic.007G041701, Sobic.007G053300, Sobic.007G053400, Sobic.007G055000, Sobic.007G082100, Sobic.007G085000, Sobic.007G108400, Sobic.007G115801, Sobic.007G128800, Sobic.007G134600, Sobic.007G144300, Sobic.007G184600, Sobic.007G185801, Sobic.007G188900, Sobic.007G195701, Sobic.007G202540, Sobic.007G202600, Sobic.007G203500, Sobic.007G211100,
Sobic.007G217500, Sobic.007G225600, Sobic.007G226800, Sobic.008G040100, Sobic.008G054400, Sobic.008G084100, Sobic.008G094600, Sobic.008G097700, Sobic.008G100000, Sobic.008G113800, Sobic.008G120132, Sobic.008G127550, Sobic.008G129200, Sobic.008G130900, Sobic.008G131000, Sobic.008G139300, Sobic.008G141100, Sobic.008G144401, Sobic.008G146100, Sobic.008G147400, Sobic.008G155900, Sobic.008G156300, Sobic.008G165000, Sobic.008G165100, Sobic.008G168500,
Sobic.008G174000, Sobic.008G179000, Sobic.009G008000, Sobic.009G010700, Sobic.009G012800, Sobic.009G015133, Sobic.009G037100, Sobic.009G040600, Sobic.009G041100, Sobic.009G049300, Sobic.009G049400, Sobic.009G050900, Sobic.009G063400, Sobic.009G086300, Sobic.009G092900, Sobic.009G108050, Sobic.009G110200, Sobic.009G140700, Sobic.009G163400, Sobic.009G176800, Sobic.009G177200, Sobic.009G200000, Sobic.009G212200, Sobic.009G212300, Sobic.009G213950,
Sobic.009G234000, Sobic.009G243000, Sobic.009G245400, Sobic.009G255700, Sobic.009G257300, Sobic.009G258400, Sobic.010G003200, Sobic.010G004100, Sobic.010G023900, Sobic.010G032700, Sobic.010G039000, Sobic.010G046300, Sobic.010G046400, Sobic.010G051900, Sobic.010G053600, Sobic.010G058900, Sobic.010G065600, Sobic.010G069400, Sobic.010G083050, Sobic.010G088300, Sobic.010G088950, Sobic.010G089100, Sobic.010G093600, Sobic.010G114900, Sobic.010G125000,
Sobic.010G156601, Sobic.010G157800, Sobic.010G157900, Sobic.010G163200, Sobic.010G168100, Sobic.010G199300, Sobic.010G240700, Sobic.010G243800, Sobic.010G253800, Sobic.010G255700, Sobic.010G258100, Sobic.010G268100, Sobic.010G269800, Sobic.010G275550, Sobic.010G278400, Sobic.K000200, Sobic.K010000

Targets with a motif in a conserved element (2547):
Sobic.009G131600, Sobic.009G198900, Sobic.003G214900, Sobic.006G096700, Sobic.002G377800, Sobic.002G338100, Sobic.009G038701, Sobic.001G502100, Sobic.005G232100, Sobic.009G023700, Sobic.007G133000, Sobic.009G051700, Sobic.008G127300, Sobic.009G211100, Sobic.003G131400, Sobic.006G157700, Sobic.005G154000, Sobic.003G058900, Sobic.007G204800, Sobic.010G221032, Sobic.004G138450, Sobic.003G127400, Sobic.009G165400, Sobic.004G194900, Sobic.008G129800,
Sobic.004G151200, Sobic.006G050000, Sobic.003G159700, Sobic.009G192000, Sobic.001G069600, Sobic.001G294600, Sobic.004G034400, Sobic.008G011901, Sobic.007G090300, Sobic.004G069500, Sobic.001G044300, Sobic.003G411500, Sobic.003G100400, Sobic.009G234700, Sobic.010G260400, Sobic.009G158400, Sobic.003G017300, Sobic.003G162800, Sobic.010G166400, Sobic.009G236000, Sobic.001G307000, Sobic.001G455800, Sobic.006G014400, Sobic.002G338200, Sobic.001G060300,
Sobic.010G091200, Sobic.001G531000, Sobic.001G387500, Sobic.001G512400, Sobic.001G418400, Sobic.002G301100, Sobic.008G135701, Sobic.002G363901, Sobic.001G351100, Sobic.010G201900, Sobic.006G067500, Sobic.007G159900, Sobic.009G231200, Sobic.008G050600, Sobic.003G184500, Sobic.008G040000, Sobic.010G099600, Sobic.003G077300, Sobic.001G383200, Sobic.001G161100, Sobic.003G138100, Sobic.006G220300, Sobic.006G019901, Sobic.001G155100, Sobic.010G245601,
Sobic.006G214800, Sobic.001G249200, Sobic.001G020700, Sobic.004G305200, Sobic.001G485800, Sobic.006G157400, Sobic.001G183550, Sobic.006G075400, Sobic.003G114900, Sobic.001G110000, Sobic.009G034000, Sobic.005G027350, Sobic.006G237500, Sobic.001G178100, Sobic.006G237400, Sobic.001G404200, Sobic.006G127600, Sobic.003G113200, Sobic.009G213150, Sobic.008G088878, Sobic.010G160500, Sobic.003G203900, Sobic.001G239500, Sobic.004G259500, Sobic.001G448400,
Sobic.005G080200, Sobic.003G285800, Sobic.004G011000, Sobic.006G008800, Sobic.004G226900, Sobic.006G251900, Sobic.002G143200, Sobic.009G068000, Sobic.003G416700, Sobic.010G067400, Sobic.003G401600, Sobic.007G150100, Sobic.001G314200, Sobic.006G128400, Sobic.004G262300, Sobic.009G187300, Sobic.004G351866, Sobic.010G067000, Sobic.006G260800, Sobic.003G332500, Sobic.004G196600, Sobic.008G188500, Sobic.010G073900, Sobic.006G082000, Sobic.002G353450,
Sobic.007G208800, Sobic.006G225600, Sobic.003G371250, Sobic.010G258800, Sobic.008G062900, Sobic.006G124300, Sobic.002G210200, Sobic.004G076732, Sobic.004G019800, Sobic.009G234400, Sobic.001G093732, Sobic.009G052200, Sobic.001G409100, Sobic.006G141900, Sobic.001G534132, Sobic.003G241200, Sobic.006G197900, Sobic.007G102700, Sobic.007G134800, Sobic.001G353200, Sobic.002G277200, Sobic.006G275700, Sobic.010G263800, Sobic.001G473100, Sobic.003G016950,
Sobic.006G172900, Sobic.005G042100, Sobic.001G503700, Sobic.003G055000, Sobic.008G164101, Sobic.001G314800, Sobic.002G331800, Sobic.010G206200, Sobic.003G364900, Sobic.004G247600, Sobic.007G178600, Sobic.003G358150, Sobic.001G048766, Sobic.004G279300, Sobic.006G097400, Sobic.002G200600, Sobic.003G098300, Sobic.005G110800, Sobic.004G070500, Sobic.004G036400, Sobic.002G352301, Sobic.009G220400, Sobic.005G003750, Sobic.004G155700, Sobic.006G137500,
Sobic.002G145200, Sobic.001G134400, Sobic.010G269500, Sobic.006G152700, Sobic.006G133800, Sobic.006G215700, Sobic.001G100400, Sobic.003G225000, Sobic.003G110301, Sobic.004G111000, Sobic.001G477900, Sobic.008G008000, Sobic.010G194500, Sobic.001G396300, Sobic.006G180300, Sobic.003G283600, Sobic.003G239900, Sobic.009G208800, Sobic.010G073000, Sobic.001G453200, Sobic.001G513000, Sobic.004G280500, Sobic.001G108400, Sobic.003G256900, Sobic.009G050100,
Sobic.001G459900, Sobic.004G343300, Sobic.003G107800, Sobic.008G078300, Sobic.004G349650, Sobic.001G221601, Sobic.003G396100, Sobic.007G023400, Sobic.004G344700, Sobic.006G044932, Sobic.001G347500, Sobic.006G207200, Sobic.007G216100, Sobic.003G213300, Sobic.010G103800, Sobic.004G248100, Sobic.009G105800, Sobic.001G206100, Sobic.001G120100, Sobic.004G216400, Sobic.007G133700, Sobic.003G254800, Sobic.004G030400, Sobic.004G236300, Sobic.003G369200,
Sobic.003G022800, Sobic.006G091200, Sobic.006G154900, Sobic.006G081500, Sobic.010G053800, Sobic.010G274000, Sobic.001G212300, Sobic.002G226000, Sobic.006G193500, Sobic.002G375300, Sobic.004G007400, Sobic.004G117532, Sobic.001G354800, Sobic.001G202450, Sobic.001G220300, Sobic.002G143900, Sobic.007G140300, Sobic.007G175500, Sobic.002G406900, Sobic.006G013100, Sobic.008G061201, Sobic.001G069900, Sobic.005G188200, Sobic.001G474100, Sobic.003G115400,
Sobic.003G011400, Sobic.004G170200, Sobic.001G109100, Sobic.001G395800, Sobic.001G215201, Sobic.006G230400, Sobic.001G354700, Sobic.005G025900, Sobic.009G213400, Sobic.002G206600, Sobic.003G344501, Sobic.010G206300, Sobic.010G181500, Sobic.010G181701, Sobic.001G199100, Sobic.004G349700, Sobic.004G082101, Sobic.002G233000, Sobic.010G012001, Sobic.003G071901, Sobic.001G378200, Sobic.003G242400, Sobic.001G091801, Sobic.001G321300, Sobic.006G140900,
Sobic.004G309500, Sobic.008G104100, Sobic.002G417800, Sobic.003G108800, Sobic.001G486700, Sobic.003G011700, Sobic.001G428400, Sobic.004G347400, Sobic.001G309300, Sobic.004G314700, Sobic.001G209400, Sobic.007G169000, Sobic.001G284900, Sobic.001G122832, Sobic.004G155800, Sobic.006G076300, Sobic.009G126700, Sobic.003G244400, Sobic.001G116100, Sobic.003G328100, Sobic.005G158300, Sobic.006G267800, Sobic.009G189501, Sobic.003G129900, Sobic.004G047200,
Sobic.010G108500, Sobic.006G135200, Sobic.002G214500, Sobic.005G203500, Sobic.003G320000, Sobic.004G290200, Sobic.006G149500, Sobic.008G100700, Sobic.005G027032, Sobic.009G038600, Sobic.003G024500, Sobic.002G326900, Sobic.010G013500, Sobic.006G050600, Sobic.010G200200, Sobic.006G169300, Sobic.006G263700, Sobic.007G223801, Sobic.006G242401, Sobic.008G052400, Sobic.006G198200, Sobic.001G468100, Sobic.009G048201, Sobic.002G034600, Sobic.003G137100,
Sobic.007G026900, Sobic.006G105000, Sobic.001G345400, Sobic.001G491900, Sobic.003G163301, Sobic.004G155100, Sobic.001G196800, Sobic.003G338200, Sobic.004G334000, Sobic.001G213000, Sobic.003G271400, Sobic.009G130800, Sobic.007G171500, Sobic.004G296300, Sobic.001G492800, Sobic.006G189900, Sobic.003G131000, Sobic.001G365000, Sobic.K005300, Sobic.001G244500, Sobic.004G146500, Sobic.002G291300, Sobic.007G031000, Sobic.001G511200, Sobic.008G103800,
Sobic.010G264500, Sobic.001G455200, Sobic.009G243100, Sobic.009G024400, Sobic.007G048500, Sobic.008G039600, Sobic.009G161800, Sobic.006G112850, Sobic.004G066300, Sobic.007G180800, Sobic.003G212800, Sobic.008G034400, Sobic.001G461300, Sobic.006G030250, Sobic.004G297000, Sobic.006G082900, Sobic.006G232600, Sobic.006G225400, Sobic.010G070900, Sobic.006G143900, Sobic.003G121300, Sobic.001G204100, Sobic.007G004000, Sobic.004G039100, Sobic.010G114000,
Sobic.001G378900, Sobic.002G420500, Sobic.006G042900, Sobic.003G373800, Sobic.001G102350, Sobic.003G325000, Sobic.007G012001, Sobic.001G494500, Sobic.001G117300, Sobic.007G195201, Sobic.006G168800, Sobic.001G471600, Sobic.009G135400, Sobic.006G067900, Sobic.006G146400, Sobic.005G034600, Sobic.008G098800, Sobic.007G226100, Sobic.006G163600, Sobic.003G335300, Sobic.004G133600, Sobic.001G540700, Sobic.004G294200, Sobic.007G024300, Sobic.006G068200,
Sobic.003G352900, Sobic.005G031000, Sobic.004G079800, Sobic.001G105400, Sobic.010G080800, Sobic.001G361750, Sobic.002G384400, Sobic.005G041900, Sobic.006G141500, Sobic.002G218350, Sobic.001G096400, Sobic.004G091200, Sobic.010G045000, Sobic.003G316350, Sobic.002G137900, Sobic.001G494800, Sobic.002G372400, Sobic.001G528300, Sobic.003G174800, Sobic.010G079500, Sobic.009G005750, Sobic.007G136600, Sobic.003G237800, Sobic.007G022000, Sobic.003G061200,
Sobic.004G326100, Sobic.009G124700, Sobic.001G433100, Sobic.008G035501, Sobic.008G037100, Sobic.007G022600, Sobic.003G306300, Sobic.002G280600, Sobic.002G014300, Sobic.003G358100, Sobic.001G454500, Sobic.002G398600, Sobic.006G205100, Sobic.003G203700, Sobic.006G175400, Sobic.004G040100, Sobic.001G522800, Sobic.006G085900, Sobic.K024800, Sobic.002G302300, Sobic.003G374100, Sobic.006G122200, Sobic.001G086200, Sobic.001G293400, Sobic.001G277500,
Sobic.001G280900, Sobic.006G228700, Sobic.004G022500, Sobic.009G180200, Sobic.006G159700, Sobic.002G314200, Sobic.005G008400, Sobic.004G010600, Sobic.006G088900, Sobic.003G188200, Sobic.003G430900, Sobic.001G352900, Sobic.001G261432, Sobic.004G173200, Sobic.002G376700, Sobic.008G122250, Sobic.006G012300, Sobic.004G131040, Sobic.010G240900, Sobic.007G139300, Sobic.009G188750, Sobic.002G367850, Sobic.001G219400, Sobic.003G277850, Sobic.010G264200,
Sobic.010G018800, Sobic.002G389500, Sobic.001G095900, Sobic.009G147800, Sobic.009G075600, Sobic.001G057300, Sobic.003G399700, Sobic.001G483800, Sobic.001G120900, Sobic.010G223600, Sobic.008G056000, Sobic.001G507600, Sobic.006G008400, Sobic.002G280800, Sobic.003G067300, Sobic.006G228500, Sobic.003G343400, Sobic.001G052300, Sobic.009G210500, Sobic.003G045700, Sobic.005G158400, Sobic.010G085100, Sobic.007G171200, Sobic.005G016500, Sobic.008G041700,
Sobic.001G490200, Sobic.002G210401, Sobic.004G262100, Sobic.003G323300, Sobic.009G258150, Sobic.001G072800, Sobic.003G261700, Sobic.004G104250, Sobic.008G072500, Sobic.001G178300, Sobic.001G424000, Sobic.003G312400, Sobic.008G082800, Sobic.002G181200, Sobic.003G267400, Sobic.001G079700, Sobic.006G212000, Sobic.009G168100, Sobic.002G242700, Sobic.003G186200, Sobic.002G246200, Sobic.001G134500, Sobic.001G109300, Sobic.002G365500, Sobic.006G177600,
Sobic.010G009250, Sobic.009G191400, Sobic.001G046100, Sobic.010G125500, Sobic.002G228900, Sobic.004G238500, Sobic.004G007700, Sobic.010G269600, Sobic.006G212100, Sobic.004G006500, Sobic.006G141000, Sobic.008G136100, Sobic.003G251700, Sobic.003G369066, Sobic.009G032000, Sobic.004G081100, Sobic.003G160600, Sobic.002G174801, Sobic.006G266850, Sobic.008G088100, Sobic.006G169700, Sobic.001G185000, Sobic.004G069400, Sobic.002G122000, Sobic.002G429300,
Sobic.003G008500, Sobic.003G354000, Sobic.007G225050, Sobic.008G160000, Sobic.010G028000, Sobic.007G073900, Sobic.006G121400, Sobic.010G102800, Sobic.003G017500, Sobic.006G045000, Sobic.003G370700, Sobic.003G407950, Sobic.003G429800, Sobic.001G018350, Sobic.004G340100, Sobic.001G434500, Sobic.001G393401, Sobic.001G045000, Sobic.003G397700, Sobic.002G078900, Sobic.003G322200, Sobic.001G355600, Sobic.005G026400, Sobic.002G362600, Sobic.005G157500,
Sobic.003G331400, Sobic.006G144000, Sobic.006G183701, Sobic.003G050100, Sobic.003G328500, Sobic.001G066400, Sobic.007G026300, Sobic.003G147700, Sobic.003G038500, Sobic.009G149900, Sobic.003G302800, Sobic.006G208500, Sobic.006G037300, Sobic.001G178400, Sobic.003G430700, Sobic.006G105100, Sobic.001G142200, Sobic.010G220900, Sobic.002G128750, Sobic.008G019700, Sobic.010G049400, Sobic.007G095100, Sobic.007G013400, Sobic.004G300300, Sobic.002G367900,
Sobic.002G204500, Sobic.004G253601, Sobic.001G124400, Sobic.003G334600, Sobic.001G203600, Sobic.003G084100, Sobic.004G301400, Sobic.004G268200, Sobic.009G147500, Sobic.009G145101, Sobic.009G022100, Sobic.001G468700, Sobic.007G206800, Sobic.007G054500, Sobic.006G107832, Sobic.009G133000, Sobic.001G383300, Sobic.010G114200, Sobic.008G054000, Sobic.004G011433, Sobic.007G001600, Sobic.007G134900, Sobic.006G132800, Sobic.009G189200, Sobic.003G285600,
Sobic.008G173900, Sobic.008G152700, Sobic.005G034500, Sobic.006G177700, Sobic.009G104700, Sobic.005G009300, Sobic.010G234700, Sobic.001G478700, Sobic.010G074980, Sobic.001G327300, Sobic.003G284300, Sobic.002G282300, Sobic.010G040000, Sobic.009G105200, Sobic.004G319900, Sobic.003G239000, Sobic.004G057700, Sobic.005G020100, Sobic.003G288800, Sobic.009G026800, Sobic.004G331100, Sobic.010G255300, Sobic.009G182200, Sobic.008G171700, Sobic.006G127500,
Sobic.008G139700, Sobic.001G300201, Sobic.010G007800, Sobic.004G252900, Sobic.001G411100, Sobic.005G178300, Sobic.004G150400, Sobic.004G339700, Sobic.004G038400, Sobic.001G018900, Sobic.001G294100, Sobic.001G267500, Sobic.002G200200, Sobic.001G100800, Sobic.006G041100, Sobic.006G224300, Sobic.010G055700, Sobic.001G434650, Sobic.010G136250, Sobic.001G421900, Sobic.001G085400, Sobic.010G003400, Sobic.008G117100, Sobic.002G401400, Sobic.004G352600,
Sobic.003G315000, Sobic.004G198900, Sobic.003G332200, Sobic.002G140800, Sobic.005G084100, Sobic.010G019400, Sobic.006G139300, Sobic.010G180750, Sobic.003G277400, Sobic.004G307500, Sobic.010G051800, Sobic.008G022600, Sobic.004G336800, Sobic.009G214000, Sobic.001G371700, Sobic.001G302732, Sobic.007G189800, Sobic.010G001700, Sobic.001G163600, Sobic.010G254900, Sobic.004G107600, Sobic.004G251300, Sobic.001G055900, Sobic.004G205700, Sobic.002G182701,
Sobic.005G028100, Sobic.002G389200, Sobic.006G126800, Sobic.002G399100, Sobic.001G465300, Sobic.004G086400, Sobic.001G258000, Sobic.004G099800, Sobic.002G357400, Sobic.009G026650, Sobic.003G381600, Sobic.001G012100, Sobic.003G194500, Sobic.009G105900, Sobic.001G378100, Sobic.008G054500, Sobic.002G209400, Sobic.009G168400, Sobic.001G340600, Sobic.005G039900, Sobic.001G422001, Sobic.001G113500, Sobic.009G226700, Sobic.009G213200, Sobic.001G147200,
Sobic.005G168300, Sobic.006G106000, Sobic.006G184800, Sobic.008G129700, Sobic.004G184700, Sobic.003G100900, Sobic.001G532700, Sobic.001G011000, Sobic.003G290000, Sobic.010G070000, Sobic.002G375100, Sobic.009G134600, Sobic.006G274100, Sobic.010G207400, Sobic.001G524750, Sobic.006G112500, Sobic.009G216050, Sobic.003G381800, Sobic.004G347833, Sobic.003G414200, Sobic.001G521001, Sobic.008G087900, Sobic.002G424100, Sobic.003G421300, Sobic.009G171200,
Sobic.008G061801, Sobic.002G272500, Sobic.006G207600, Sobic.005G181000, Sobic.010G151700, Sobic.010G062600, Sobic.003G119800, Sobic.001G421100, Sobic.001G468600, Sobic.010G199900, Sobic.001G385132, Sobic.003G269000, Sobic.001G186100, Sobic.006G076201, Sobic.001G391900, Sobic.005G203000, Sobic.003G402200, Sobic.004G144400, Sobic.005G012000, Sobic.003G158100, Sobic.005G217000, Sobic.004G231900, Sobic.001G007800, Sobic.001G105300, Sobic.004G095200,
Sobic.005G026100, Sobic.001G345200, Sobic.007G203000, Sobic.006G269400, Sobic.003G230700, Sobic.006G196700, Sobic.001G458900, Sobic.002G131600, Sobic.009G167800, Sobic.003G441301, Sobic.002G099700, Sobic.006G002900, Sobic.004G200866, Sobic.001G039700, Sobic.003G145900, Sobic.009G181800, Sobic.003G046600, Sobic.001G371500, Sobic.001G022900, Sobic.003G256000, Sobic.004G031900, Sobic.006G114300, Sobic.001G413200, Sobic.001G157700, Sobic.002G082950,
Sobic.003G164200, Sobic.001G081300, Sobic.003G150400, Sobic.001G280400, Sobic.006G028200, Sobic.001G524500, Sobic.006G178000, Sobic.002G291800, Sobic.001G423100, Sobic.001G507500, Sobic.010G015100, Sobic.009G088200, Sobic.004G203500, Sobic.001G404100, Sobic.006G196300, Sobic.010G070500, Sobic.003G259700, Sobic.009G237400, Sobic.001G087700, Sobic.007G193800, Sobic.010G093200, Sobic.006G244300, Sobic.009G027300, Sobic.001G441600, Sobic.004G207200,
Sobic.001G385000, Sobic.010G193900, Sobic.003G262400, Sobic.003G295900, Sobic.004G275100, Sobic.007G124400, Sobic.005G225800, Sobic.K009600, Sobic.007G146600, Sobic.009G166700, Sobic.006G221101, Sobic.010G045200, Sobic.006G145500, Sobic.005G036300, Sobic.007G065400, Sobic.001G107300, Sobic.001G432900, Sobic.009G140500, Sobic.003G273600, Sobic.008G133000, Sobic.010G101300, Sobic.005G014700, Sobic.002G332100, Sobic.001G038601, Sobic.003G420100,
Sobic.007G105900, Sobic.K008500, Sobic.003G107600, Sobic.002G081300, Sobic.009G158800, Sobic.005G155300, Sobic.001G314350, Sobic.004G230600, Sobic.003G043200, Sobic.006G155800, Sobic.003G211900, Sobic.006G043600, Sobic.008G104200, Sobic.009G133500, Sobic.003G108600, Sobic.005G064100, Sobic.008G021100, Sobic.009G056800, Sobic.007G002300, Sobic.002G253400, Sobic.004G231501, Sobic.010G202800, Sobic.009G015000, Sobic.010G190500, Sobic.006G143300,
Sobic.010G013700, Sobic.004G183200, Sobic.002G183300, Sobic.001G423500, Sobic.009G103300, Sobic.002G022300, Sobic.001G533000, Sobic.010G121100, Sobic.001G263000, Sobic.007G184400, Sobic.001G023400, Sobic.001G387400, Sobic.001G500700, Sobic.010G083300, Sobic.001G508800, Sobic.004G325000, Sobic.008G087500, Sobic.001G206600, Sobic.001G016100, Sobic.010G256600, Sobic.009G208400, Sobic.007G013900, Sobic.001G422100, Sobic.008G033900, Sobic.009G044700,
Sobic.003G152700, Sobic.002G159000, Sobic.008G023401, Sobic.006G075801, Sobic.006G172300, Sobic.006G149200, Sobic.002G069232, Sobic.003G085000, Sobic.001G303900, Sobic.008G009600, Sobic.003G348200, Sobic.008G188700, Sobic.003G344600, Sobic.001G262700, Sobic.006G057000, Sobic.001G113800, Sobic.009G080400, Sobic.009G028600, Sobic.004G351932, Sobic.009G141000, Sobic.009G216000, Sobic.001G358600, Sobic.010G043000, Sobic.001G466300, Sobic.001G427400,
Sobic.002G399300, Sobic.002G054000, Sobic.003G019450, Sobic.003G404100, Sobic.006G072501, Sobic.001G387800, Sobic.001G429600, Sobic.007G078100, Sobic.003G014300, Sobic.006G196200, Sobic.010G170000, Sobic.001G346900, Sobic.006G203200, Sobic.003G372600, Sobic.006G254800, Sobic.006G248700, Sobic.003G373150, Sobic.004G220000, Sobic.006G083600, Sobic.005G000500, Sobic.005G036450, Sobic.007G019000, Sobic.002G079700, Sobic.002G294700, Sobic.003G376800,
Sobic.003G377300, Sobic.002G216700, Sobic.001G286300, Sobic.001G306900, Sobic.008G052900, Sobic.010G204900, Sobic.003G362200, Sobic.005G111600, Sobic.001G497800, Sobic.001G006700, Sobic.003G376500, Sobic.003G073300, Sobic.005G212201, Sobic.010G008900, Sobic.006G082200, Sobic.003G127600, Sobic.006G231400, Sobic.008G026400, Sobic.009G187400, Sobic.001G041200, Sobic.001G031300, Sobic.008G089700, Sobic.001G214900, Sobic.006G161500, Sobic.008G058200,
Sobic.001G495100, Sobic.004G077100, Sobic.004G349000, Sobic.002G366700, Sobic.008G024800, Sobic.005G142900, Sobic.008G043800, Sobic.003G179600, Sobic.010G141500, Sobic.008G025200, Sobic.007G037900, Sobic.001G472600, Sobic.004G305400, Sobic.002G394800, Sobic.010G216100, Sobic.001G151200, Sobic.002G404700, Sobic.003G346700, Sobic.004G080000, Sobic.010G027200, Sobic.009G017500, Sobic.003G144600, Sobic.006G202100, Sobic.003G233332, Sobic.001G017900,
Sobic.001G528800, Sobic.007G207200, Sobic.005G017500, Sobic.007G152300, Sobic.006G125400, Sobic.002G347400, Sobic.003G088600, Sobic.004G183100, Sobic.001G290400, Sobic.010G258600, Sobic.010G030600, Sobic.001G205600, Sobic.006G231332, Sobic.006G264800, Sobic.002G390500, Sobic.004G158600, Sobic.001G519200, Sobic.003G038200, Sobic.005G014600, Sobic.009G034400, Sobic.006G238100, Sobic.009G157900, Sobic.010G076900, Sobic.001G293000, Sobic.006G138100,
Sobic.006G202700, Sobic.002G267500, Sobic.004G202600, Sobic.005G013300, Sobic.008G018100, Sobic.004G327900, Sobic.003G307200, Sobic.003G055300, Sobic.001G487100, Sobic.007G208000, Sobic.010G213600, Sobic.007G225400, Sobic.003G241800, Sobic.007G069900, Sobic.003G341100, Sobic.007G077900, Sobic.001G009900, Sobic.010G170900, Sobic.008G169400, Sobic.001G303750, Sobic.001G144600, Sobic.009G223500, Sobic.007G087000, Sobic.003G053750, Sobic.001G010800,
Sobic.004G235200, Sobic.007G115700, Sobic.004G085000, Sobic.006G259100, Sobic.006G097800, Sobic.001G499100, Sobic.006G055200, Sobic.001G293200, Sobic.001G480800, Sobic.002G319300, Sobic.003G428500, Sobic.010G277900, Sobic.006G159300, Sobic.004G083600, Sobic.007G195100, Sobic.002G138400, Sobic.001G532400, Sobic.001G010900, Sobic.004G181600, Sobic.001G435800, Sobic.003G030800, Sobic.001G407900, Sobic.004G176800, Sobic.004G309800, Sobic.001G072200
